A KEGG organism pathway
Organism: Desulfobulbus oralis (Prokaryotes > Bacteria > Thermodesulfobacteriota > Desulfobulbus)
Projected from a reference pathway through KEGG orthologs, so not all of it need apply to this organism.

Reaction sequence 1:
1) Propanoyl-CoA => (S)-Methylmalonyl-CoA. ATP + Propanoyl-CoA + HCO3- <=> ADP + Orthophosphate + (S)-Methylmalonyl-CoA (R01859, EC 6.4.1.3). Catalysed by propionyl-CoA carboxylase alpha subunit: CAY53_05855; propionyl-CoA carboxylase beta subunit: CAY53_05850.
2) (S)-Methylmalonyl-CoA <=> (R)-Methylmalonyl-CoA. (R)-Methylmalonyl-CoA <=> (S)-Methylmalonyl-CoA (R02765, EC 5.1.99.1). Catalysed by methylmalonyl-CoA/ethylmalonyl-CoA epimerase: CAY53_02630.
3) (R)-Methylmalonyl-CoA <=> Succinyl-CoA (R00833, EC 5.4.99.2). Catalysed by methylmalonyl-CoA mutase: CAY53_04705, CAY53_04710.

Further reactions:
3-Oxopropanoate => Acetyl-CoA. 3-Oxopropanoate + CoA + NAD+ <=> Acetyl-CoA + CO2 + NADH + H+ (R00705, EC 1.2.1.18, 1.2.1.27). Catalysed by malonate-semialdehyde dehydrogenase (acetylating) / methylmalonate-semialdehyde dehydrogenase: CAY53_10535.
3-Oxopropanoate => Acetyl-CoA. 3-Oxopropanoate + CoA + NADP+ <=> Acetyl-CoA + CO2 + NADPH + H+ (R00706, EC 1.2.1.18). Catalysed by malonate-semialdehyde dehydrogenase (acetylating) / methylmalonate-semialdehyde dehydrogenase: CAY53_10535.
(Z)-But-2-ene-1,2,3-tricarboxylate <=> (2S,3R)-3-Hydroxybutane-1,2,3-tricarboxylate. (2S,3R)-3-Hydroxybutane-1,2,3-tricarboxylate <=> (Z)-But-2-ene-1,2,3-tricarboxylate + H2O (R04425, EC 4.2.1.99). Catalysed by aconitate hydratase 2 / 2-methylisocitrate dehydratase: CAY53_04165.
Enzyme N6-(dihydrolipoyl)lysine => Enzyme N6-(lipoyl)lysine. Enzyme N6-(dihydrolipoyl)lysine + NAD+ <=> Enzyme N6-(lipoyl)lysine + NADH + H+ (R07618, EC 1.8.1.4). Catalysed by dihydrolipoyl dehydrogenase: CAY53_01540.
(S)-Methylmalonate semialdehyde => Propanoyl-CoA. (S)-Methylmalonate semialdehyde + CoA + NAD+ <=> Propanoyl-CoA + CO2 + NADH + H+ (R00935, EC 1.2.1.27). Catalysed by malonate-semialdehyde dehydrogenase (acetylating) / methylmalonate-semialdehyde dehydrogenase: CAY53_10535.
Succinate <=> Succinyl-CoA. ATP + Succinate + CoA <=> ADP + Orthophosphate + Succinyl-CoA (R00405, EC 6.2.1.5). Catalysed by succinyl-CoA synthetase alpha subunit: CAY53_02905; succinyl-CoA synthetase beta subunit: CAY53_02910.

Compounds on the reference map, across all species:
Acetyl-CoA; Succinate; Thiamin diphosphate; Malonyl-CoA; Succinyl-CoA; beta-Alanine; Propanoyl-CoA; 2-Oxobutanoate; Glycerone phosphate; Propanoate; (S)-Lactate; 3-Oxopropanoate; (S)-Lactaldehyde; Propanal; Acrylic acid; Methylglyoxal; Propane-1,2-diol; (S)-Methylmalonyl-CoA; Propynoate; Lactoyl-CoA; Propenoyl-CoA; 3-Hydroxypropanoate; (R)-Methylmalonyl-CoA; Methylmalonate; 2-Methylcitrate; beta-Alanyl-CoA; Propanoyl phosphate; (Z)-But-2-ene-1,2,3-tricarboxylate; (2S,3R)-3-Hydroxybutane-1,2,3-tricarboxylate; Hydroxyacetone; 3-Hydroxypropionyl-CoA; Propane-1-ol; Propionyladenylate; 2-Hydroxybutanoic acid; 3-Oxopropionyl-CoA; (S)-Methylmalonate semialdehyde; Enzyme N6-(lipoyl)lysine; Enzyme N6-(dihydrolipoyl)lysine; 2-(alpha-Hydroxypropyl)thiamine diphosphate; Enzyme N6-(S-propyldihydrolipoyl)lysine; 2-Methyl-trans-aconitate

This pathway is Propanoate metabolism - Desulfobulbus oralis.
KEGG pathway deo00640
Class: Metabolism > Carbohydrate metabolism

Modules complete in this genome:
Propanoyl-CoA metabolism, propanoyl-CoA => succinyl-CoA (M00741)

Related pathways:
Glycolysis / Gluconeogenesis; Citrate cycle (TCA cycle); Glycine, serine and threonine metabolism; Cysteine and methionine metabolism; Valine, leucine and isoleucine degradation; beta-Alanine metabolism; Pyruvate metabolism; C5-Branched dibasic acid metabolism; Pantothenate and CoA biosynthesis
